Organism: Nitrospirillum amazonense. Proteins placed by automatic annotation (unreviewed entries).

Member: 3-hydroxyacyl-CoA dehydrogenase (EC 1.1.1.35). Genes: FBZ88_11924 (A0A560FHG5), FBZ88_109156 (A0A560FVU2), FBZ88_101319 (A0A560GDF2), FBZ90_13027 (A0A560GIR4), FBZ90_101400 (A0A560HHZ5)
  a (3S)-3-hydroxyacyl-CoA + NAD(+) = a 3-oxoacyl-CoA + NADH + H(+) [RHEA:22432]

Pathway: fatty acid beta-oxidation (lipid metabolism) in Nitrospirillum amazonense.
